Pathway: Axon guidance - Phodopus roborovskii (desert hamster)
KEGG pathway prob04360
Organism: Phodopus roborovskii (desert hamster) (Eukaryotes > Animals > Mammals > Rodents)
The steps and any description are KEGG's general ones. This genome's genes are matched to them by orthology.
Class: Organismal Systems > Development and regeneration

Axon guidance represents a key stage in the formation of neuronal network. Axons are guided by a variety of guidance factors, such as netrins, ephrins, Slits, and semaphorins. These guidance cues are read by growth cone receptors, and signal transduction pathways downstream of these receptors converge onto the Rho GTPases to elicit changes in cytoskeletal organization that determine which way the growth cone will turn.

[Interactions and regulation (reference wiring, genes placed by orthology)]
Ntng1 binds Lrrc4c.
Ntn1 activates Dcc and the complex of Dcc + Unc5d group (Unc5d, Unc5b, Unc5a, Unc5c).
Dcc activates Plcg1/Plcg2.
Dcc activates Ptk2 by phosphorylation.
Dcc binds Nck1.
Nck1 binds Pak1 group (Pak1, Pak2, Pak3, Pak4, Pak5, Pak6).
Ptk2 activates Fyn and Src.
Src activates Rac1/Rac2/Rac3 and Cdc42.
Cdc42 activates Pak1 group and Ablim1/Ablim2/Ablim3.
Rac1/Rac2/Rac3 activates Pak1 group and Ablim1/Ablim2/Ablim3.
Fyn activates Rac1/Rac2/Rac3 and Cdc42.
Fyn inhibits Rhoa/127213106 [RHOA]/127235572 [RHOA].
Rhoa/127213106 [RHOA]/127235572 [RHOA] activates Rock1/Rock2.
Plcg1/Plcg2 indirectly activates Calcium cation.
Calcium cation activates Ppp3cb group (Ppp3cb, Ppp3ca, Ppp3cc, Ppp3r2, Ppp3r1).
Ppp3cb group activates Nfatc3 group (Nfatc3, Nfatc4, 127223216 [NFATC2], 127225333 [NFATC2]) by dephosphorylation.
Ntng2 binds Lrrc4.
Rgma activates Neo1.
Neo1 activates Ptk2.
Neo1 binds Arhgef12.
Ptk2 indirectly activates Rhoa/127213106 [RHOA]/127235572 [RHOA].
Rock1/Rock2 activates Myl9/127226782 [MYL12]/127226784 [MYL12] by phosphorylation.
Ptk2 activates Dcc and Unc5d group by phosphorylation.
Unc5d group binds Ptpn11.
Src activates Dcc and Unc5d group by phosphorylation.
Efna2 group (Efna2, Efna5, Efna1, Efna3, Efna4) activates Rasa1, Fyn and Epha1 group (Epha1, Epha2, Epha3, Epha4, Epha5, Epha6, Epha7, Epha8).
Epha1 group activates Abl1, Rasa1 and Ngef.
Ngef activates Rhoa/127213106 [RHOA]/127235572 [RHOA].
Ngef inhibits Rac1/Rac2/Rac3 and Cdc42.
Rasa1 inhibits Hras/Kras/Nras.
Hras/Kras/Nras indirectly activates Mapk1/Mapk3/127216731 [ERK].
Abl1 activates Enah.
Efnb1/Efnb3/Efnb2 activates Ephb1 group (Ephb1, Ephb2, Ephb3, Ephb4, Ephb6).
Efnb1/Efnb3/Efnb2 binds Rgs3.
Rgs3 inhibits Gnai1/Gnai3/Gnai2.
Ephb1 group activates Abl1, Rasa1 and Ngef.
Cxcl12 activates Cxcr4.
Cxcr4 activates Gnai1/Gnai3/Gnai2.
Slit1 activates Robo2 and Robo1.
Robo1 activates Srgap1/Srgap3/Srgap2 and Pak1 group.
Pak1 group activates Rac1/Rac2/Rac3.
Srgap1/Srgap3/Srgap2 inhibits Cdc42.
Robo2 activates Srgap1/Srgap3/Srgap2 and Pak1 group.
Slit2 activates Robo2 and Robo1.
Robo3 inhibits Robo1.
Abl1 activates Enah, Robo2 and Robo1 by phosphorylation.
Sema3a group (Sema3a, Sema3d, Sema3e, Sema3c, Sema3g, Sema3f, Sema3b) activates Nrp1.
L1cam activates Nrp1.
Fes activates Plxna4 group (Plxna4, Plxna3, Plxna2, Plxna1) and Dpysl2 by phosphorylation.
Plxna4 group activates Rac1/Rac2/Rac3.
Plxna4 group binds Rnd1 and Nrp1.
Pak1 group activates Limk1/Limk2 by phosphorylation.
Limk1/Limk2 inhibits Cfl1/Cfl2 by phosphorylation.
Rnd1 inhibits Rhoa/127213106 [RHOA]/127235572 [RHOA].
Fyn activates Plxna4 group and Cdk5 by phosphorylation.
Cdk5 activates Dpysl2 by phosphorylation.
Rhod inhibits Rnd1.
Rhod binds Plxna4 group.
Gsk3b activates Dpysl2 by phosphorylation.
Sema4d group (Sema4d, Sema4a, Sema4g, Sema4f, Sema4c, Sema4b) activates Plxnb3/Plxnb2/Plxnb1.
Plxnb3/Plxnb2/Plxnb1 inhibits Rac1/Rac2/Rac3 and Rras.
Plxnb3/Plxnb2/Plxnb1 binds Met, Rnd1 and Arhgef12.
Rras activates Rhoa/127213106 [RHOA]/127235572 [RHOA].
Rhoa/127213106 [RHOA]/127235572 [RHOA] indirectly activates Raf1.
Arhgef12 activates Rhoa/127213106 [RHOA]/127235572 [RHOA].
Rnd1 activates Rhoa/127213106 [RHOA]/127235572 [RHOA].
Sema7a activates Plxnc1 and Itgb1.
Itgb1 indirectly activates Ptk2.
Ptk2 indirectly activates Mapk1/Mapk3/127216731 [ERK].
Shh activates Ptch1 and Boc.
Ptch1 activates Smo.
Smo activates Prkca.
Smo indirectly activates Calcium cation.
Calcium cation activates Prkca.
Prkca activates Ilk by phosphorylation.
Boc activates Smo.
Smo indirectly activates Fyn/Src by phosphorylation.
Wnt5a/Wnt5b activates Fzd3 and Ryk.
Ryk indirectly activates Calcium cation.
Calcium cation activates Camk2g group (Camk2g, Camk2d, Camk2b, Camk2a).
Fzd3 indirectly activates Calcium cation.
Wnt4 activates Fzd3.
Fzd3 indirectly activates Pik3cd group (Pik3cd, Pik3ca, Pik3cb, Pik3r2, Pik3r1, Pik3r3).
Pik3cd group indirectly activates Pdpk1.
Pdpk1 indirectly activates the complex of Prkcz + Pard6b/Pard6a/Pard6g + Pard3.
The complex of Prkcz + Pard6b/Pard6a/Pard6g + Pard3 inhibits Gsk3b by phosphorylation.
The complex of Bmp7 + 127220025 [GDF7] activates the complex of Bmpr1b + Bmpr2.
The complex of Bmpr1b + Bmpr2 activates Limk1.
Limk1 inhibits Cfl1/Cfl2 by phosphorylation.
Trpc1 group (Trpc1, Trpc3, Trpc4, Trpc5, Trpc6) activates Bmpr2.
Ppp3cb group activates Ssh1/Ssh2/Ssh3.
Ssh1/Ssh2/Ssh3 activates Cfl1/Cfl2 by dephosphorylation.
Pard3 binds the complex of Prkcz + Pard6b/Pard6a/Pard6g.

[Genes]
Wnt4 (127213162): protein Wnt-4 [K00408]
Wnt5a (127216167): protein Wnt-5a isoform X1 [K00444]
Wnt5b (127236243): protein Wnt-5b [K00444]
Pik3cd (127213428): phosphatidylinositol 4,5-bisphosphate 3-kinase catalytic subunit delta isoform [K00922; EC 2.7.1.153]
Pik3ca (127223328): phosphatidylinositol 4,5-bisphosphate 3-kinase catalytic subunit alpha isoform isoform X1 [K00922; EC 2.7.1.153]
Pik3cb (127238024): phosphatidylinositol 4,5-bisphosphate 3-kinase catalytic subunit beta isoform [K00922; EC 2.7.1.153]
Plcg1 (127224331): 1-phosphatidylinositol 4,5-bisphosphate phosphodiesterase gamma-1 [K01116; EC 3.1.4.11]
Cdk5 (127235685): cyclin-dependent kinase 5 [K02090; EC 2.7.11.22]
Fzd3 (127230259): frizzled-3 isoform X1 [K02329]
Pik3r2 (127217216): phosphatidylinositol 3-kinase regulatory subunit beta [K02649]
Pik3r1 (127220972): phosphatidylinositol 3-kinase regulatory subunit alpha [K02649]
Pik3r3 (127225197): phosphatidylinositol 3-kinase regulatory subunit gamma isoform X1 [K02649]
Prkca (127218483): protein kinase C alpha type isoform X1 [K02677; EC 2.7.11.13]
Hras (127228530): GTPase HRas [K02833]
Gsk3b (127227159): glycogen synthase kinase-3 beta isoform X1 [K03083; EC 2.7.11.26]
Cxcr4 (127236416): C-X-C chemokine receptor type 4 isoform X1 [K04189]
Pard3 (127234598): partitioning defective 3 homolog [K04237]
Ppp3cb (127214138): serine/threonine-protein phosphatase 2B catalytic subunit beta isoform isoform X1 [K04348; EC 3.1.3.16]
Ppp3ca (127222969): protein phosphatase 3 catalytic subunit alpha isoform X1 [K04348; EC 3.1.3.16]
Ppp3cc (127230207): serine/threonine-protein phosphatase 2B catalytic subunit gamma isoform isoform X1 [K04348; EC 3.1.3.16]
Rasa1 (127221044): Ras GTPase-activating protein 1 [K04352]
Raf1 (127236205): RAF proto-oncogene serine/threonine-protein kinase isoform X1 [K04366; EC 2.7.11.1]
127216731: mitogen-activated protein kinase 1 [K04371; EC 2.7.11.24]
Mapk1 (127226948): mitogen-activated protein kinase 1 [K04371; EC 2.7.11.24]
Mapk3 (127228340): mitogen-activated protein kinase 3 isoform X1 [K04371; EC 2.7.11.24]
Rac1 (127237270): ras-related C3 botulinum toxin substrate 1 isoform X1 [K04392]
Cdc42 (127213370): cell division control protein 42 homolog isoform X1 [K04393]
Pak1 (127227928): serine/threonine-protein kinase PAK 1 [K04409; EC 2.7.11.1]
Pak2 (127227067): serine/threonine-protein kinase PAK 2 [K04410; EC 2.7.11.1]
127213106: Ras homolog gene family, member A [K04513]
127235572: Ras homolog gene family, member A [K04513]
Rhoa (127236589): transforming protein RhoA [K04513]
Rock1 (127234920): rho-associated protein kinase 1 isoform X1 [K04514; EC 2.7.11.39]
Camk2g (127214148): calcium/calmodulin-dependent protein kinase type II subunit gamma isoform X1 [K04515; EC 2.7.11.17]
Camk2d (127223054): calcium/calmodulin-dependent protein kinase type II subunit delta isoform X1 [K04515; EC 2.7.11.17]
Camk2b (127233865): calcium/calmodulin-dependent protein kinase type II subunit beta isoform X1 [K04515; EC 2.7.11.17]
Camk2a (127234052): calcium/calmodulin-dependent protein kinase type II subunit alpha isoform X1 [K04515; EC 2.7.11.17]
Gnai1 (127214410): guanine nucleotide-binding protein G(i) subunit alpha-1 [K04630]
Gnai3 (127216863): guanine nucleotide-binding protein G(i) subunit alpha-3 [K04630]
Gnai2 (127236958): guanine nucleotide-binding protein G(i) subunit alpha-2 [K04630]
Bmpr2 (127226346): bone morphogenetic protein receptor type-2 isoform X1 [K04671; EC 2.7.11.30]
Trpc1 (127238403): transient receptor potential cation channel subfamily C member 1 [K04964]
Trpc3 (127223310): transient receptor potential cation channel subfamily C member 3 [K04966]
Trpc4 (127216326): transient receptor potential cation channel subfamily C member 4 [K04967]
Trpc5 (127217997): transient receptor potential cation channel subfamily C member 5 [K04968]
Trpc6 (127232829): transient receptor potential cation channel subfamily C member 6 [K04969]
Met (127215335): hepatocyte growth factor receptor [K05099; EC 2.7.10.1]
Epha1 (127214241): ephrin type-A receptor 1 [K05102; EC 2.7.10.1]
Epha2 (127213163): ephrin type-A receptor 2 [K05103; EC 2.7.10.1]
Epha3 (127227422): ephrin type-A receptor 3 isoform X1 [K05104; EC 2.7.10.1]
Epha4 (127226480): ephrin type-A receptor 4 isoform X1 [K05105; EC 2.7.10.1]
Epha5 (127232254): ephrin type-A receptor 5 [K05106; EC 2.7.10.1]
Epha6 (127227415): ephrin type-A receptor 6 [K05107; EC 2.7.10.1]
Epha7 (127232095): ephrin type-A receptor 7 isoform X1 [K05108; EC 2.7.10.1]
Epha8 (127213263): ephrin type-A receptor 8 isoform X1 [K05109; EC 2.7.10.1]
Ephb1 (127237828): ephrin type-B receptor 1 [K05110; EC 2.7.10.1]
Ephb2 (127213265): ephrin type-B receptor 2 isoform X1 [K05111; EC 2.7.10.1]
Ephb3 (127226983): ephrin type-B receptor 3 [K05112; EC 2.7.10.1]
Ephb4 (127237310): ephrin type-B receptor 4 isoform X1 [K05113; EC 2.7.10.1]
Ephb6 (127214272): ephrin type-B receptor 6 [K05114; EC 2.7.10.1]
Ryk (127237755): tyrosine-protein kinase RYK [K05128; EC 2.7.10.1]
Efna2 (127216636): ephrin-A [K05462]
Efna5 (127226749): ephrin-A [K05462]
Efna1 (127232636): ephrin-A [K05462]
Efna3 (127233101): ephrin-A [K05462]
Efna4 (127233102): ephrin-A [K05462]
Efnb1 (127217498): ephrin-B [K05463]
Efnb3 (127219067): ephrin-B [K05463]
Efnb2 (127220236): ephrin-B [K05463]
Fyn (127215149): tyrosine-protein kinase Fyn isoform X1 [K05703; EC 2.7.10.2]
Src (127224653): proto-oncogene tyrosine-protein kinase Src isoform X1 [K05704; EC 2.7.10.2]
Itgb1 (127234596): integrin beta-1 [K05719]
Ptk2 (127235404): LOW QUALITY PROTEIN: focal adhesion kinase 1 [K05725; EC 2.7.10.2]
Pak3 (127217131): serine/threonine-protein kinase PAK 3 [K05733; EC 2.7.11.1]
Pak4 (127238823): LOW QUALITY PROTEIN: serine/threonine-protein kinase PAK 4 [K05734; EC 2.7.11.1]
Pak6 (127221649): serine/threonine-protein kinase PAK 6 [K05735; EC 2.7.11.1]
Pak5 (127221388): serine/threonine-protein kinase PAK 5 [K05736; EC 2.7.11.1]
Limk1 (127236893): LIM domain kinase 1 isoform X1 [K05743; EC 2.7.11.1]
Limk2 (127233784): LIM domain kinase 2 isoform X1 [K05744; EC 2.7.11.1]
Enah (127223709): enabled [K05746]
Cfl1 (127228703): cofilin-1 [K05765]
Cfl2 (127230596): cofilin-2 [K05765]
Ssh1 (127215954): protein phosphatase Slingshot homolog 1 [K05766; EC 3.1.3.16, 3.1.3.48]
Ssh2 (127218874): protein phosphatase Slingshot homolog 2 isoform X1 [K05766; EC 3.1.3.16, 3.1.3.48]
Ssh3 (127228644): protein phosphatase Slingshot homolog 3 isoform X1 [K05766; EC 3.1.3.16, 3.1.3.48]
Plcg2 (127234658): 1-phosphatidylinositol 4,5-bisphosphate phosphodiesterase gamma-2 [K05859; EC 3.1.4.11]
Pard6b (127223313): partitioning defective 6 homolog beta [K06093]
Pard6a (127234719): partitioning defective 6 homolog alpha isoform X1 [K06093]
Pard6g (127235063): partitioning defective 6 homolog gamma [K06093]
Ptch1 (127229131): protein patched homolog 1 [K06225]
Smo (127215393): smoothened homolog [K06226]
Ppp3r2 (127224691): calcineurin subunit B type 2 [K06268]
Ppp3r1 (127233971): calcineurin subunit B type 1 [K06268]
Ilk (127228103): integrin-linked protein kinase [K06272; EC 2.7.11.1]
Pdpk1 (127219578): 3-phosphoinositide-dependent protein kinase 1 isoform X1 [K06276; EC 2.7.11.1]
Sema4d (127229238): semaphorin 4 [K06521]
Sema4a (127232637): semaphorin 4 [K06521]
Sema4g (127233271): semaphorin 4 [K06521]
Sema4f (127235600): semaphorin 4 [K06521]
Sema4c (127236753): semaphorin 4 [K06521]
Sema4b (127238157): semaphorin 4 [K06521]
Sema7a (127231815): semaphorin 7 [K06529]
L1cam (127217346): L1 cell adhesion molecule [K06550]
Plxnc1 (127237862): plexin C [K06572]
Abl1 (127222749): tyrosine-protein kinase ABL1 [K06619; EC 2.7.10.2]
Nrp1 (127234612): neuropilin 1 [K06724]
Robo1 (127227432): roundabout, axon guidance receptor 1 [K06753]
Robo2 (127227433): roundabout, axon guidance receptor 2 [K06754]
Robo3 (127231521): roundabout, axon guidance receptor 3 [K06755]
Dcc (127234313): deleted in colorectal carcinoma [K06765]
Neo1 (127231821): neogenin [K06766]
Plxna4 (127215430): plexin A [K06820]
Plxna3 (127217373): plexin A [K06820]
Plxna2 (127223969): plexin A [K06820]
Plxna1 (127236005): plexin A [K06820]
Plxnb3 (127217340): plexin B [K06821]
Plxnb2 (127225943): plexin B [K06821]
Plxnb1 (127236215): plexin B [K06821]
Slit1 (127233301): slit 1 [K06838]
Slit2 (127213595): slit 2 [K06839]
Sema3a (127214178): semaphorin 3 [K06840]
Sema3d (127214187): semaphorin 3 [K06840]
Sema3e (127214204): semaphorin 3 [K06840]
Sema3c (127214532): semaphorin 3 [K06840]
Sema3g (127236862): semaphorin 3 [K06840]
Sema3f (127236888): semaphorin 3 [K06840]
Sema3b (127236913): semaphorin 3 [K06840]
Sema5a (127220693): semaphorin 5 [K06841]
Sema5b (127227113): semaphorin 5 [K06841]
Sema6b (127216755): semaphorin 6 [K06842]
Sema6d (127221529): semaphorin 6 [K06842]
Sema6c (127233119): semaphorin 6 [K06842]
Sema6a (127234217): semaphorin 6 [K06842]
Ntn1 (127219104): netrin 1 [K06843]
Ntn3 (127219573): netrin 3 [K06844]
Ntn4 (127237879): netrin 4 [K06845]
Ptpn11 (127216041): tyrosine-protein phosphatase non-receptor type 11 isoform X1 [K07293; EC 3.1.3.48]
Nck1 (127237918): NCK adaptor protein 1 [K07365]
Ablim1 (127233531): actin-binding LIM protein [K07520]
Ablim2 (127233644): actin-binding LIM protein [K07520]
Ablim3 (127234260): actin-binding LIM protein [K07520]
Unc5d (127220384): netrin receptor unc-5 [K07521]
Unc5b (127224000): netrin receptor unc-5 [K07521]
Unc5a (127229205): netrin receptor unc-5 [K07521]
Unc5c (127229377): netrin receptor unc-5 [K07521]
Ntng1 (127216833): netrin-G1 [K07522]
Lrrc4c (127222205): netrin-G1 ligand [K07523]
Rgs3 (127224769): regulator of G-protein signalling 3 [K07524]
Ngef (127226659): neuronal guanine nucleotide exchange factor [K07525]
Srgap1 (127215700): SLIT-ROBO Rho GTPase activating protein [K07526]
Srgap3 (127236157): SLIT-ROBO Rho GTPase activating protein [K07526]
Srgap2 (127236462): SLIT-ROBO Rho GTPase activating protein [K07526]
Fes (127238100): tyrosine-protein kinase Fes/Fps [K07527; EC 2.7.10.2]
Dpysl2 (127230239): dihydropyrimidinase-related protein 2 [K07528]
Rhod (127228649): Ras homolog gene family, member D [K07530]
Rnd1 (127226032): Rho family GTPase 1 [K07531]
Arhgef12 (127231577): Rho guanine nucleotide exchange factor 12 [K07532]
Kras (127213087): GTPase KRas isoform X1 [K07827]
Nras (127233129): GTPase NRas [K07828]
Rras (127213862): Ras-related protein R-Ras [K07829]
Rac2 (127225755): ras-related C3 botulinum toxin substrate 2 [K07860]
Rac3 (127220446): ras-related C3 botulinum toxin substrate 3 [K07861]
Cxcl12 (127236246): C-X-C motif chemokine 12 [K10031]
Shh (127235756): sonic hedgehog protein [K11988]
Myl9 (127224759): myosin regulatory light polypeptide 9 [K12755]
127226782: myosin regulatory light chain 12 [K12757]
127226784: myosin regulatory light chain 12 [K12757]
Bmpr1b (127229401): bone morphogenetic protein receptor type-1B [K13578; EC 2.7.11.30]
Lrrc4 (127215377): netrin-G2 ligand [K16351]
Ntng2 (127222685): netrin-G2 [K16359]
Bmp7 (127222825): bone morphogenetic protein 7 [K16621]
127223216: nuclear factor of activated T-cells, cytoplasmic 2 [K17332]
127225333: nuclear factor of activated T-cells, cytoplasmic 2 [K17332]
Nfatc3 (127234503): nuclear factor of activated T-cells, cytoplasmic 3 isoform X1 [K17333]
Nfatc4 (127230357): nuclear factor of activated T-cells, cytoplasmic 4 [K17334]
Rock2 (127219989): rho-associated protein kinase 2 [K17388; EC 2.7.11.39]
Prkcz (127213543): protein kinase C zeta type [K18952; EC 2.7.11.13]
127220025: growth differentiation factor 7 [K20013]
Boc (127227197): brother of CDO [K20020]
Rgma (127238069): repulsive guidance molecule A [K23096]
